Organism: Pedobacter yulinensis. Proteins placed by automatic annotation (unreviewed entries).

Member: apolipoprotein N-acyltransferase (EC 2.3.1.269). Genes: lnt (C7T94_05150, A0A2T3HP10)
  N-terminal S-1,2-diacyl-sn-glyceryl-L-cysteinyl-[lipoprotein] + a glycerophospholipid = N-acyl-S-1,2-diacyl-sn-glyceryl-L-cysteinyl-[lipoprotein] + a 2-acyl-sn-glycero-3-phospholipid + H(+) [RHEA:48228]

Pathway: lipoprotein biosynthesis (N-acyl transfer) (protein modification) in Pedobacter yulinensis.
